EMBL GEMs Blastochloris viridis ATCC 19567: Oxidative Phosphorylation
Organism: Blastochloris viridis ATCC 19567
16 reactions and 16 genes.
The model file names no subsystems; reactions are grouped by the subsystem or pathway that their identifiers have in BiGG, VMH, KEGG or MetaCyc, so a group may be only a fragment of its pathway.

- 2 H+ [cytosol] + 0.5 O2 [cytosol] + Ubiquinol-8 [cytosol] → H2O [cytosol] + Ubiquinone-8 [cytosol] + 2 H+ [periplasm]. Cytochrome oxidase bd (ubiquinol-8: 2 protons) (periplasm), encoded by WP_055037993.1 and WP_055037994.1.
- Ubiquinone-8 [cytosol] + D-Glucose [periplasm] + H2O [periplasm] → Ubiquinol-8 [cytosol] + D-Gluconate [periplasm] + H+ [periplasm]. Glucose dehydrogenase (ubiquinone-8 as acceptor) (periplasm), encoded by WP_055037691.1.
- 2 H+ [cytosol] + H2 [cytosol] + Ubiquinone-8 [cytosol] → Ubiquinol-8 [cytosol] + 2 H+ [extracellular space]. Hydrogenase (ubiquinone-8: 2 protons), encoded by WP_055037933.1 and WP_055038872.1 and WP_082417098.1.
- 2 H+ [cytosol] + H2 [cytosol] + Ubiquinone-8 [cytosol] → Ubiquinol-8 [cytosol] + 2 H+ [periplasm]. Hydrogenase (ubiquinone-8: 2 protons) (periplasm), encoded by WP_055037933.1 and WP_055038872.1 and WP_082417098.1.
- 2 H+ [cytosol] + H2 [cytosol] + Menaquinone 8 [cytosol] → Menaquinol 8 [cytosol] + 2 H+ [periplasm]. Hydrogenase (menaquinone8: 2 protons) (periplasm), encoded by WP_055037933.1 and WP_055038872.1 and WP_082417098.1.
- L-Lactate + Ubiquinone-8 → Pyruvate + Ubiquinol-8 in the cytosol. L-Lactate dehydrogenase (ubiquinone) (EC 1.1.2.3), encoded by WP_055036464.1 and WP_055036465.1 and WP_082416637.1.
- L-Lactate + Menaquinone 8 → Menaquinol 8 + Pyruvate in the cytosol. L-Lactate dehydrogenase (menaquinone) (EC 1.1.2.3), encoded by WP_055036464.1 and WP_055036465.1 and WP_082416637.1.
- H+ + NADPH + Ubiquinone-8 → NADP+ + Ubiquinol-8 in the cytosol. NADPH Quinone Reductase (Ubiquinone-8), encoded by WP_055037330.1.
- NAD+ + NADPH → NADH + NADP+ in the cytosol. NAD transhydrogenase (EC 1.6.1.3), encoded by WP_055037264.1 and WP_055037266.1.
- H+ + NADPH + Ubiquinone → NADP+ + Ubiquinol in the cytosol. QRr, encoded by WP_055035947.1.
- NADH [cytosol] + NADP+ [cytosol] + 2 H+ [extracellular space] → 2 H+ [cytosol] + NAD+ [cytosol] + NADPH [cytosol]. NAD(P) transhydrogenase (EC 1.6.1.1), encoded by WP_055037264.1 and WP_055037266.1.
- NADH [cytosol] + NADP+ [cytosol] + 2 H+ [periplasm] → 2 H+ [cytosol] + NAD+ [cytosol] + NADPH [cytosol]. NAD(P) transhydrogenase (periplasm) (EC 1.6.1.1), encoded by WP_055037264.1 and WP_055037266.1.
- H+ + NADPH + Oxidized thioredoxin → NADP+ + Reduced thioredoxin in the cytosol. Thioredoxin reductase (NADPH) (EC 1.8.1.9), encoded by WP_055036579.1 or WP_055036657.1 or (WP_055036579.1 and WP_055038452.1).
- 2-Demethylmenaquinone 8 [cytosol] + 2 H+ [cytosol] + H2 [cytosol] → 2-Demethylmenaquinol 8 [cytosol] + 2 H+ [extracellular space]. Hydrogenase (Demethylmenaquinone-8: 2 protons) (EC 1.18.99.1), encoded by WP_055037933.1 and WP_055038872.1 and WP_082417098.1.
- 2-Demethylmenaquinol 8 [cytosol] + Tetrathionate [periplasm] → 2-Demethylmenaquinone 8 [cytosol] + 2 H+ [periplasm] + 2 Thiosulfate [periplasm]. Tetrathionate Dehydrogenase Demethylmenaquinol 8 periplasm, no gene assigned.
- 2-Demethylmenaquinone 8 [cytosol] + 2 H+ [cytosol] + H2 [cytosol] → 2-Demethylmenaquinol 8 [cytosol] + 2 H+ [periplasm]. Hydrogenase (Demethylmenaquinone-8: 2 protons) (periplasm) (EC 1.18.99.1), encoded by WP_055037933.1 and WP_055038872.1 and WP_082417098.1.